Lipoprotein biosynthesis (diacylglyceryl transfer) in Niallia endozanthoxylica

Class: Protein modification. Proteins placed by automatic annotation (unreviewed entries).

Member: phosphatidylglycerol--prolipoprotein diacylglyceryl transferase (EC 2.5.1.145). Genes: lgt (F4V44_20540, A0A5J5HEK0)
  L-cysteinyl-[prolipoprotein] + a 1,2-diacyl-sn-glycero-3-phospho-(1'-sn-glycerol) = an S-1,2-diacyl-sn-glyceryl-L-cysteinyl-[prolipoprotein] + sn-glycerol 1-phosphate + H(+) [RHEA:56712]
